vsir
Organism: Danio rerio

Receptors in cell-cell communication lists:
selplg: listed by ConnectomeDB2025; inferred from the human pair; PMID 31645726